# Protein biosynthesis > organelle machinery > plastidial ribosome > large ribosomal subunit proteome > component psRPL18

Organism: Aquilegia oxysepala
Source: MapMan bin assignment (PLAZA 5.0)

Genes assigned to this bin (1):
- Aqoxy5G02875

Identifier: 17.7.2.1.16
Parent bin: Protein biosynthesis > organelle machinery > plastidial ribosome > large ribosomal subunit proteome
